Path2Models BMID000000141781: Chlorocyclohexane and chlorobenzene degradation
Organism: Burkholderia sp. (strain CCGE1002)
18 reactions and 25 genes.
The model assigns no subsystems; reactions are grouped by the KEGG pathway of their KEGG reaction, so a group may be only a fragment of its pathway. Arrows are two-way because the pipeline did not curate directions.

1. 3-chlorocatechol:oxygen 1,2-oxidoreductase (decyclizing) (MNXR44230_i), EC 1.13.11.39
   H(+) + 3-Chloro-2-hydroxymuconic semialdehyde ⇌ 3-chlorocatechol + dioxygen  (intracellular)
   Genes: BC1002_4119

2. catechol:oxygen 1,2-oxidoreductase (MNXR16933_i), EC 1.13.11.1
   2 H(+) + 2-chloro-cis,cis-muconate(2-) ⇌ 3-chlorocatechol + dioxygen  (intracellular)
   Genes: BC1002_2313 or BC1002_6195

3. R06851 (MNXR16938_i), EC 1.14.13.-
   H2O + NADP(+) + benzene-1,2,4-triol ⇌ H(+) + hydroquinone + dioxygen + NADPH  (intracellular)
   Genes: BC1002_5882

4. catechol:oxygen 1,2-oxidoreductase (MNXR60295_i), EC 1.13.11.1
   H(+) + 2,3,5-trichloro-cis,cis-muconate(2-) ⇌ dioxygen + 3,4,6-trichlorocatechol  (intracellular)
   Genes: BC1002_2313 or BC1002_6195

5. benzene,NADH:oxygene 1,2-oxidoreductase (MNXR7517_i), EC 1.14.12.3
   H(+) + NADH(2-) + benzene + dioxygen ⇌ cis-1,2-dihydrobenzene-1,2-diol + NAD(+)  (intracellular)
   Genes: BC1002_3448

6. R05448 (MNXR59850_i), EC 1.14.13.-
   H2O + 2,6-dichloro-p-hydroquinone + NAD(+) ⇌ H(+) + NADH(2-) + dioxygen + 2,6-dichlorophenol  (intracellular)
   Genes: BC1002_5882

7. R05449 (MNXR59851_i), EC 1.14.13.-
   H2O + 2,6-dichloro-p-hydroquinone + Cl(-) + 2 NAD(+) ⇌ H(+) + 2 NADH(2-) + dioxygen + 2,4,6-trichlorophenol  (intracellular)
   Genes: BC1002_5882

8. R04258 (MNXR15616_i), EC 1.13.11.1
   2 H(+) + 3-chloro-cis,cis-muconate(2-) ⇌ 4-chlorocatechol + dioxygen  (intracellular)
   Genes: BC1002_2313 or BC1002_6195

9. tetrachlorocatechol:oxygen 1,2-oxidoreductase (MNXR61044_i), EC 1.13.11.1
   H(+) + tetrachloro-cis,cis-muconate(2-) ⇌ dioxygen + tetrachlorocatechol  (intracellular)
   Genes: BC1002_2313 or BC1002_6195

10. Resorcinol,NADPH:oxogen oxidoreductase (2-hydroxylating) (MNXR15983_i), EC 1.14.13.7
   H2O + NADP(+) + benzene-1,2,4-triol ⇌ H(+) + dioxygen + resorcinol + NADPH  (intracellular)
   Genes: BC1002_6612

11. 4-carboxymethylenebut-2-en-4-olide lactonohydrolase (MNXR60298_i), EC 3.1.1.45
   H2O + trans-dienelactone ⇌ H(+) + maleylacetate  (intracellular)
   Genes: BC1002_0104 or BC1002_4705 or BC1002_4979 or BC1002_5267 or MetaCyc_GJ7J_5060_MONOMER or MetaCyc_GJ7J_5604_MONOMER or MetaCyc_GJ7J_4785_MONOMER or MetaCyc_GJ7J_5348_MONOMER or MetaCyc_GJ7J_106_MONOMER

12. 4-Carboxymethylenebut-2-en-4-olide lactonohydrolase (MNXR10798_i), EC 3.1.1.45
   H2O + 4-carboxylatomethylenebut-2-en-4-olide ⇌ H(+) + maleylacetate  (intracellular)
   Genes: BC1002_0104 or BC1002_4705 or BC1002_4979 or BC1002_5267 or MetaCyc_GJ7J_5060_MONOMER or MetaCyc_GJ7J_5604_MONOMER or MetaCyc_GJ7J_4785_MONOMER or MetaCyc_GJ7J_5348_MONOMER or MetaCyc_GJ7J_106_MONOMER

13. 4-carboxymethylenebut-2-en-4-olide lactonohydrolase (MNXR60296_i), EC 3.1.1.45
   H2O + 2,5-dichloro-trans-dienelactone ⇌ H(+) + 2,5-dichloro-4-oxohex-2-enedioate(2-)  (intracellular)
   Genes: BC1002_0104 or BC1002_4705 or BC1002_4979 or BC1002_5267

14. R05511 (MNXR16163_i), EC 3.1.1.45
   H2O + cis-2-chloro-4-carboxylatomethylenebut-2-en-1,4-olide ⇌ H(+) + 2-chloromaleylacetate  (intracellular)
   Genes: BC1002_0104 or BC1002_4705 or BC1002_4979 or BC1002_5267

15. R05390 (MNXR16060_i), EC 5.5.1.1
   H(+) + 3-chloro-cis,cis-muconate(2-) ⇌ CO(2) + Cl(-) + protoanemonin  (intracellular)
   Genes: BC1002_2315

16. Protoanemonin lactonohydrolase (MNXR41907_i), EC 3.1.1.45
   H2O + protoanemonin ⇌ H(+) + cis-Acetylacrylate  (intracellular)
   Genes: BC1002_0104 or BC1002_4705 or BC1002_4979 or BC1002_5267

17. Chloroacetic acid halidohydrolase (MNXR9912_i), EC 3.8.1.10, 3.8.1.2, 3.8.1.3, 3.8.1.9
   H(+) + glycolate + Cl(-) ⇌ chloroacetate + H2O  (intracellular)
   Genes: BC1002_0177 or BC1002_1805 or BC1002_2773 or BC1002_4542 or BC1002_6218 or MetaCyc_GJ7J_6314_MONOMER or MetaCyc_GJ7J_4169_MONOMER or MetaCyc_GJ7J_4622_MONOMER or MetaCyc_GJ7J_1829_MONOMER

18. 2,3,5-trichlorodienelactone lactonohydrolase (MNXR61046_i), EC 3.1.1.45
   H2O + 2,3,5-Trichlorodienelactone ⇌ H(+) + 2,3,5-trichloromaleylacetic acid  (intracellular)
   Genes: BC1002_0104 or BC1002_4705 or BC1002_4979 or BC1002_5267